Pathway: Cobalamin transport and metabolism - 'Nostoc azollae' 0708
KEGG pathway naz04980
Organism: 'Nostoc azollae' 0708 (Prokaryotes > Bacteria > Cyanobacteriota > Trichormus)
Genes are placed on KEGG's reference pathway by orthology. The organism may not use every step.
Only part of this genome's gene assignments is listed here.
Class: Organismal Systems > Digestive system

## Genes
  Aazo_1661: 5-methyltetrahydrofolate--homocysteine methyltransferase [K00548; EC 2.1.1.13]
